Organism: Durio zibethinus
Source: MapMan bin assignment (PLAZA 5.0)

Component psRPS1 (2):
Duzib212G0400, Duzib052G0436

Component psRPS10 (1):
Duzib213G0234

Component psRPS13 or mtRPS13 (2):
Duzib093G0986, Duzib116G0045

Component psRPS17 (2):
Duzib160G0510, Duzib235G0379

Component psRPS20 (1):
Duzib170G0605

Component psRPS21 or mtRPS21 (3):
Duzib147G1480, Duzib187G1506, Duzib205G0007

Component psPSRP2 (1):
Duzib138G1004

Component psPSRP3 (2):
Duzib248G1227 Duzib268G1185

Component psPSRP4 (1):
Duzib093G1147

Component psRPS3 (4):
Duzib125G0004, Duzib086G0007, Duzib256G0002, Duzib026G0002

Component psRPS5 (1):
Duzib235G0013

Component psRPS6 (3):
Duzib068G1058, Duzib068G0950, Duzib068G1375

Component psRPS9 (1):
Duzib041G0758

MapMan bin: Protein biosynthesis > organelle machinery > plastidial ribosome > small ribosomal subunit proteome
Identifier: 17.7.2.2
Parent bin: Protein biosynthesis > organelle machinery > plastidial ribosome
Child terms with annotated genes: Protein biosynthesis > organelle machinery > plastidial ribosome > small ribosomal subunit proteome > component psRPS1 (2); Protein biosynthesis > organelle machinery > plastidial ribosome > small ribosomal subunit proteome > component psRPS10 (1); Protein biosynthesis > organelle machinery > plastidial ribosome > small ribosomal subunit proteome > component psRPS13 or mtRPS13 (2); Protein biosynthesis > organelle machinery > plastidial ribosome > small ribosomal subunit proteome > component psRPS17 (2); Protein biosynthesis > organelle machinery > plastidial ribosome > small ribosomal subunit proteome > component psRPS20 (1); Protein biosynthesis > organelle machinery > plastidial ribosome > small ribosomal subunit proteome > component psRPS21 or mtRPS21 (3); Protein biosynthesis > organelle machinery > plastidial ribosome > small ribosomal subunit proteome > component psPSRP2 (1); Protein biosynthesis > organelle machinery > plastidial ribosome > small ribosomal subunit proteome > component psPSRP3 (2); Protein biosynthesis > organelle machinery > plastidial ribosome > small ribosomal subunit proteome > component psPSRP4 (1); Protein biosynthesis > organelle machinery > plastidial ribosome > small ribosomal subunit proteome > component psRPS3 (4); Protein biosynthesis > organelle machinery > plastidial ribosome > small ribosomal subunit proteome > component psRPS5 (1); Protein biosynthesis > organelle machinery > plastidial ribosome > small ribosomal subunit proteome > component psRPS6 (3); Protein biosynthesis > organelle machinery > plastidial ribosome > small ribosomal subunit proteome > component psRPS9 (1)
